Ligand: LTBP1
Organism: Callithrix jacchus

Receptors in cell-cell communication lists:
1. ITGB5: listed by ConnectomeDB2025; inferred from the human pair; PMID 12358597